Integrin signaling - Phyllostomus discolor (pale spear-nosed bat)
KEGG pathway pdic04518
Organism: Phyllostomus discolor (pale spear-nosed bat) (Eukaryotes > Animals > Mammals > Chiroptera)
The steps and any description are KEGG's general ones. This genome's genes are matched to them by orthology.

Interactions and regulation (reference wiring, genes placed by orthology)
Key: -> activation, -| inhibition, => induced expression, =| repressed expression, --- binding, -+- dissociation, ..> indirect effect, -/- lost interaction, ... state change.
LAMC3 group (LAMC3, LAMB4, LAMA2, LAMA1, LAMA3, LAMA5, LAMA4, LAMB1, LAMB3, LAMC1, LAMC2, 114501494 [LAMB2], 114501843 [LAMB2]) -> the complex of ITGB1 + ITGA3
VCAM1 -> the complex of ITGA9 + ITGB1
FN1 -> the complex of ITGB1 + ITGA5
FN1 -> the complex of ITGAV + ITGB1
COL1A1 group (COL1A1, COL1A2, COL2A1, COL4A3, COL4A4, COL4A5, COL4A2, COL4A1, COL6A2, COL6A1, COL6A3, COL6A6, COL6A5, COL9A1, COL9A2, COL9A3, 114501309 [COL6A]) -> the complex of ITGB1 + ITGA1
LAMC3 group -> the complex of ITGB1 + ITGA1
COL1A1 group -> the complex of ITGA2 + ITGB1
LAMC3 group -> the complex of ITGA2 + ITGB1
RELN -> the complex of ITGB1 + ITGA3
THBS3 group (THBS3, THBS2, THBS4, COMP, THBS1) -> the complex of ITGB1 + ITGA3
LAMC3 group -> the complex of ITGB1 + ITGA6
SPP1 -> the complex of ITGA9 + ITGB1
TNXB group (TNXB, TNC, TNR, TNN) -> the complex of ITGA9 + ITGB1
VCAM1 -> the complex of ITGB1 + ITGA4
MADCAM1 -> the complex of ITGB1 + ITGA4
CDH1 -> the complex of ITGAE + ITGB7
ICAM1/ICAM2/ICAM3 -> the complex of ITGAL + ITGB2
C3 -> the complex of ITGAM + ITGB2
ICAM1 -> the complex of ITGAM + ITGB2
FGB/FGG/114503584 [FGA] -> the complex of ITGAM + ITGB2
FN1 -> the complex of ITGA8 + ITGB1
VTN -> the complex of ITGA8 + ITGB1
TNXB group -> the complex of ITGA8 + ITGB1
FBN1 -> the complex of ITGB1 + ITGA5
DSPP -> the complex of ITGB1 + ITGA5
SPP1 -> the complex of ITGB1 + ITGA5
THBS3 group -> the complex of ITGB1 + ITGA5
SPP1 -> the complex of ITGAV + ITGB1
VTN -> the complex of ITGAV + ITGB1
VTN -> the complex of ITGAV + ITGB3
FN1 -> the complex of ITGAV + ITGB3
VWF -> the complex of ITGAV + ITGB3
SPP1 -> the complex of ITGAV + ITGB3
COL1A1 group -> the complex of ITGA10 + ITGB1
COL1A1 group -> the complex of ITGA11 + ITGB1
LAMC3 group -> the complex of ITGB1 + ITGA7
LAMC3 group -> the complex of ITGA6 + ITGB4
FN1 -> the complex of ITGA4 + ITGB7
FN1 -> the complex of ITGB1 + ITGA4
SPP1 -> the complex of ITGB1 + ITGA4
THBS3 group -> the complex of ITGB1 + ITGA4
MADCAM1 -> the complex of ITGA4 + ITGB7
VCAM1 -> the complex of ITGA4 + ITGB7
C3 -> the complex of ITGAX + ITGB2
ICAM1 -> the complex of ITGAX + ITGB2
FGB/FGG/114503584 [FGA] -> the complex of ITGAX + ITGB2
ICAM3 -> ITGB2
VCAM1 -> ITGB2
FGB/FGG/114503584 [FGA] -> ITGB2
the complex of NPNT + FREM1/FREM2 + FRAS1 -> the complex of ITGA8 + ITGB1
FN1 -> the complex of ITGA2B + ITGB3
VWF -> the complex of ITGA2B + ITGB3
THBS3 group -> the complex of ITGA2B + ITGB3
FGB/FGG/114503584 [FGA] -> the complex of ITGA2B + ITGB3
THBS3 group -> the complex of ITGAV + ITGB3
VTN -> the complex of ITGAV + ITGB5
IBSP -> the complex of ITGAV + ITGB5
SPP1 -> the complex of ITGAV + ITGB5
DMP1 -> the complex of ITGAV + ITGB3
FGB/FGG/114503584 [FGA] -> the complex of ITGAV + ITGB3
TGFB1 -> the complex of ITGAV + ITGB5
SPP1 -> the complex of ITGA4 + ITGB7
FN1 -> ITGB2
VTN -> the complex of ITGA2B + ITGB3
FN1 -> the complex of ITGB6 + ITGAV
TNXB group -> the complex of ITGB6 + ITGAV
FN1 -> the complex of ITGB8 + ITGAV
DSPP -> the complex of ITGB6 + ITGAV
TGFB1 -> the complex of ITGB6 + ITGAV
TGFB1 -> the complex of ITGB8 + ITGAV
COL1A2 group (LAMC3, COL1A1, COL1A2, COL2A1, COL4A3, COL4A4, COL4A5, COL4A2, COL4A1, COL6A2, COL6A1, COL6A3, COL6A6, COL6A5, COL9A1, COL9A2, COL9A3, THBS3, THBS2, THBS4, COMP, FREM1, FREM2, DMP1, DSPP, FBN1, FGB, FGG, LAMB4, FN1, NPNT, LAMA2, LAMA1, TNXB, TNC, TNR, TNN, IBSP, ICAM1, ICAM2, ICAM3, LAMA3, LAMA5, LAMA4, LAMB1, LAMB3, LAMC1, LAMC2, RELN, SPP1, TGFB1, THBS1, C3, VCAM1, VTN, VWF, FRAS1, MADCAM1, CDH1, 114501309 [COL6A], 114503584 [FGA], 114501494 [LAMB2], 114501843 [LAMB2]) -> the complex of ITGB1 group (ITGB1, ITGB2, ITGB3, ITGB4, ITGB5, ITGB6, ITGB7, ITGB8) + ITGA11 group (ITGA11, ITGA6, ITGA1, ITGA2, ITGA2B, ITGA3, ITGA4, ITGA5, ITGA7, ITGA9, ITGAE, ITGAL, ITGAM, ITGAV, ITGAX, ITGA10, ITGA8)
the complex of ITGB1 group + ITGA11 group -> FLNA/FLNB; TLN2/TLN1; VCL; PXN; ACTN1/ACTN4; FERMT2/FERMT1/FERMT3; the complex of PARVA/PARVB/PARVG + LIMS1/LIMS2 + ILK; PTK2; SRC
PXN -> ACTG1/ACTB
VCL -> ACTG1/ACTB
TLN2/TLN1 -> ACTG1/ACTB
FLNA/FLNB -> ACTG1/ACTB
the complex of PARVA/PARVB/PARVG + LIMS1/LIMS2 + ILK -> ACTG1/ACTB; ARHGEF6
ARHGEF6 -> RAC1/RAC2/RAC3; CDC42/114507316 [CDC42]
CDC42/114507316 [CDC42] -> ACTG1/ACTB (indirect effect)
RAC1/RAC2/RAC3 -> ACTG1/ACTB (indirect effect)
ACTN1/ACTN4 -> ACTG1/ACTB
SRC -> PIK3R3 group (PIK3R3, PIK3R1, PIK3R2, PIK3CA, PIK3CD, PIK3CB)
PIK3R3 group -> AKT1/AKT2/AKT3 (indirect effect)
AKT1/AKT2/AKT3 -> MTOR (phosphorylation)
PTK2 -> PIK3R3 group
ILK -| GSK3B (phosphorylation)
ILK -> AKT1/AKT2/AKT3 (phosphorylation)
GSK3B -| CTNNB1 (phosphorylation)
CTNNB1 -> CCND1/CCND2/CCND3 (indirect effect)
EGF group (EGF, VEGFD, VEGFC, HGF, IGF1, PDGFA, PDGFB, PGF, PDGFD, PDGFC, VEGFA, VEGFB) -> EGFR group (EGFR, ERBB2, FLT1, FLT4, IGF1R, KDR, MET, PDGFRA, PDGFRB, 114505286 [FLT1])
EGFR group --- NCK2
NCK2 --- LIMS1/LIMS2

Genes
PIK3CA (114490993): LOW QUALITY PROTEIN: phosphatidylinositol 4,5-bisphosphate 3-kinase catalytic subunit alpha isoform [K00922; EC 2.7.1.153]
PIK3CD (114497407): phosphatidylinositol 4,5-bisphosphate 3-kinase catalytic subunit delta isoform isoform X1 [K00922; EC 2.7.1.153]
PIK3CB (114501452): phosphatidylinositol 4,5-bisphosphate 3-kinase catalytic subunit beta isoform isoform X1 [K00922; EC 2.7.1.153]
CTNNB1 (114502148): catenin beta-1 [K02105]
PIK3R3 (114496100): phosphatidylinositol 3-kinase regulatory subunit gamma isoform X1 [K02649]
PIK3R1 (114501063): phosphatidylinositol 3-kinase regulatory subunit alpha isoform X1 [K02649]
PIK3R2 (114502559): phosphatidylinositol 3-kinase regulatory subunit beta [K02649]
GSK3B (114490568): glycogen synthase kinase-3 beta isoform X1 [K03083; EC 2.7.11.26]
VWF (114513096): von Willebrand factor isoform X1 [K03900]
114503584: fibrinogen alpha chain [K03903]
FGB (114503318): fibrinogen beta chain [K03904]
FGG (114503077): fibrinogen gamma chain [K03905]
C3 (114502979): complement C3 [K03990]
EGF (114492590): pro-epidermal growth factor isoform X1 [K04357]
PDGFA (114510403): platelet-derived growth factor subunit A isoform X2 [K04359]
EGFR (114507607): epidermal growth factor receptor [K04361; EC 2.7.10.1]
PDGFRA (114493180): platelet-derived growth factor receptor alpha isoform X2 [K04363; EC 2.7.10.1]
RAC1 (114509515): ras-related C3 botulinum toxin substrate 1 isoform X1 [K04392]
CDC42 (114496144): cell division control protein 42 homolog isoform X1 [K04393]
114507316: LOW QUALITY PROTEIN: cell division control protein 42 homolog [K04393]
FLNA (114504617): filamin-A isoform X2 [K04437]
AKT1 (114492688): RAC-alpha serine/threonine-protein kinase [K04456; EC 2.7.11.1]
AKT2 (114510957): RAC-beta serine/threonine-protein kinase [K04456; EC 2.7.11.1]
AKT3 (114512350): RAC-gamma serine/threonine-protein kinase [K04456; EC 2.7.11.1]
CCND1 (114500683): G1/S-specific cyclin-D1 [K04503]
THBS3 (114489188): thrombospondin-3 [K04659]
THBS2 (114490078): thrombospondin-2 isoform X1 [K04659]
THBS4 (114498468): thrombospondin-4 [K04659]
COMP (114503147): cartilage oligomeric matrix protein isoform X2 [K04659]
ERBB2 (114502459): receptor tyrosine-protein kinase erbB-2 isoform X1 [K05083; EC 2.7.10.1]
IGF1R (114488551): insulin-like growth factor 1 receptor isoform X2 [K05087; EC 2.7.10.1]
PDGFRB (114509632): platelet-derived growth factor receptor beta isoform X1 [K05089; EC 2.7.10.1]
FLT1 (114489006): vascular endothelial growth factor receptor 1 [K05096; EC 2.7.10.1]
114505286: vascular endothelial growth factor receptor kdr-like [K05096; EC 2.7.10.1]
FLT4 (114509396): vascular endothelial growth factor receptor 3 isoform X1 [K05097; EC 2.7.10.1]
KDR (114492293): vascular endothelial growth factor receptor 2 [K05098; EC 2.7.10.1]
MET (114507559): hepatocyte growth factor receptor [K05099; EC 2.7.10.1]
VEGFA (114494974): vascular endothelial growth factor A [K05448]
VEGFD (114505353): vascular endothelial growth factor D isoform X1 [K05449]
VEGFC (114508695): vascular endothelial growth factor C isoform X2 [K05449]
PDGFD (114500653): platelet-derived growth factor D isoform X1 [K05450]
PDGFC (114504215): platelet-derived growth factor C [K05450]
IGF1 (114513472): insulin-like growth factor I isoform X1 [K05459]
HGF (114507737): hepatocyte growth factor isoform X1 [K05460]
LAMC1 (114511861): laminin subunit gamma-1 [K05635]
LAMB1 (114507258): laminin subunit beta-1 isoform X1 [K05636]
LAMA2 (114494110): laminin subunit alpha-2 isoform X3 [K05637]
LAMA1 (114506016): laminin subunit alpha-1 [K05637]
CDH1 (114488249): cadherin-1 [K05689]
ACTG1 (114504029): actin, cytoplasmic 2 [K05692]
ACTB (114509151): actin, cytoplasmic 1 [K05692]
ACTN1 (114491633): alpha-actinin-1 isoform X3 [K05699]
ACTN4 (114511667): alpha-actinin-4 isoform X5 [K05699]
VCL (114498030): vinculin isoform X1 [K05700]
SRC (114506489): proto-oncogene tyrosine-protein kinase Src isoform X1 [K05704; EC 2.7.10.2]
FN1 (114495587): fibronectin isoform X1 [K05717]
ITGAL (114508204): integrin alpha-L isoform X3 [K05718]
ITGB1 (114493428): integrin beta-1 [K05719]
PTK2 (114514474): focal adhesion kinase 1 isoform X9 [K05725; EC 2.7.10.2]
ARHGEF6 (114505239): rho guanine nucleotide exchange factor 6 isoform X1 [K05729]
PXN (114509620): paxillin isoform X1 [K05760]
COL1A1 (114502599): collagen alpha-1(I) chain isoform X1 [K06236]
COL1A2 (114507267): collagen alpha-2(I) chain [K06236]
COL4A3 (114494352): collagen alpha-3(IV) chain [K06237]
COL4A4 (114494505): collagen alpha-4(IV) chain [K06237]
COL4A5 (114504732): collagen alpha-5(IV) chain [K06237]
COL4A2 (114508651): collagen alpha-2(IV) chain [K06237]
COL4A1 (114508652): LOW QUALITY PROTEIN: collagen alpha-1(IV) chain [K06237]
COL6A2 (114489752): collagen alpha-2(VI) chain isoform X1 [K06238]
COL6A1 (114489776): collagen alpha-1(VI) chain [K06238]
COL6A3 (114495358): collagen alpha-3(VI) chain [K06238]
114501309: LOW QUALITY PROTEIN: collagen alpha-4(VI) chain-like [K06238]
COL6A6 (114501310): collagen alpha-6(VI) chain [K06238]
COL6A5 (114502081): collagen alpha-5(VI) chain [K06238]
LAMA3 (114505994): laminin subunit alpha-3 isoform X1 [K06240]
LAMA5 (114506151): laminin subunit alpha-5 isoform X1 [K06240]
LAMA4 (114494202): laminin subunit alpha-4 isoform X2 [K06241]
114501494: laminin, beta 2 [K06243]
114501843: laminin, beta 2 [K06243]
LAMB3 (114511982): laminin subunit beta-3 [K06244]
LAMB4 (114507991): laminin subunit beta-4 isoform X1 [K06245]
LAMC2 (114511950): laminin subunit gamma-2 [K06246]
LAMC3 (114501471): LOW QUALITY PROTEIN: laminin subunit gamma-3 [K06247]
RELN (114507521): reelin isoform X2 [K06249; EC 3.4.21.-]
SPP1 (114492326): osteopontin [K06250]
VTN (114503368): vitronectin isoform X2 [K06251]
TNXB (114494913): tenascin-X isoform X1 [K06252]
TNC (114496643): tenascin isoform X1 [K06252]
TNR (114511932): tenascin-R [K06252]
TNN (114512139): tenascin-N isoform X1 [K06252]
IBSP (114493261): integrin binding sialoprotein [K06253]
TLN2 (114493062): talin-2 isoform X1 [K06271]
TLN1 (114509650): talin-1 isoform X1 [K06271]
ILK (114500412): integrin-linked protein kinase isoform X1 [K06272; EC 2.7.11.1]
PARVA (114499682): alpha-parvin isoform X1 [K06275]
PARVB (114513274): beta-parvin isoform X1 [K06275]
PARVG (114514069): gamma-parvin [K06275]
ITGAM (114498140): integrin alpha-M [K06461]
ITGAX (114511679): LOW QUALITY PROTEIN: integrin alpha-X [K06462]
ITGB2 (114490519): integrin beta-2 isoform X1 [K06464]
ITGA2B (114503130): integrin alpha-IIb [K06476]
ITGA1 (114508136): integrin alpha-1 [K06480]
ITGA2 (114508297): integrin alpha-2 [K06481]
ITGA3 (114502639): LOW QUALITY PROTEIN: integrin alpha-3 [K06482]
ITGA4 (114494684): integrin alpha-4 isoform X1 [K06483]
ITGA5 (114512748): integrin alpha-5 [K06484]
ITGA6 (114494031): integrin alpha-6 isoform X1 [K06485]
ICAM3 (114502301): intercellular adhesion molecule 3 isoform X1 [K06486]
ITGAV (114493963): integrin alpha-V isoform X1 [K06487]
ICAM1 (114503655): intercellular adhesion molecule 1 [K06490]
ITGB3 (114504197): integrin beta-3 [K06493]
ICAM2 (114503515): intercellular adhesion molecule 2 isoform X1 [K06523]
ITGAE (114515358): integrin alpha-E [K06524]
ITGB4 (114502542): integrin beta-4 isoform X3 [K06525]
VCAM1 (114488990): vascular cell adhesion protein 1 isoform X1 [K06527]
ITGA7 (114513618): integrin alpha-7 isoform X4 [K06583]
ITGA8 (114493248): integrin alpha-8 [K06584]
ITGA9 (114501968): integrin alpha-9 [K06585]
ITGA10 (114488787): integrin alpha-10 isoform X1 [K06586]
ITGA11 (114492185): LOW QUALITY PROTEIN: integrin alpha-11 [K06587]
ITGB5 (114490541): integrin beta-5 [K06588]
ITGB6 (114495639): integrin beta-6 isoform X1 [K06589]
ITGB7 (114513024): integrin beta-7 [K06590]
ITGB8 (114507565): integrin beta-8 isoform X1 [K06591]
MADCAM1 (114503600): mucosal addressin cell adhesion molecule 1 [K06779]
NPNT (114493276): nephronectin isoform X2 [K06824]
FBN1 (114491615): fibrillin 1 [K06825]
MTOR (114496034): serine/threonine-protein kinase mTOR [K07203; EC 2.7.11.1]
RAC2 (114513229): ras-related C3 botulinum toxin substrate 2 [K07860]
RAC3 (114503040): ras-related C3 botulinum toxin substrate 3 isoform X1 [K07861]
COL9A1 (114494431): collagen alpha-1(IX) chain isoform X1 [K08131]
COL9A2 (114496697): collagen alpha-2(IX) chain [K08131]
COL9A3 (114506209): collagen alpha-3(IX) chain isoform X1 [K08131]
CCND2 (114514087): G1/S-specific cyclin-D2 [K10151]
CCND3 (114494075): G1/S-specific cyclin-D3 isoform X1 [K10152]
TGFB1 (114510965): transforming growth factor beta-1 proprotein [K13375]
THBS1 (114491731): thrombospondin-1 isoform X1 [K16857]
VEGFB (114499451): vascular endothelial growth factor B isoform X2 [K16858]
PGF (114492659): placenta growth factor isoform X1 [K16859]
FERMT1 (114506410): kindlin 1 [K17082]
FERMT2 (114491601): kindlin 2 [K17083]
FERMT3 (114499609): fermitin family homolog 3 [K17084]
PDGFB (114514158): platelet-derived growth factor subunit B isoform X2 [K17386]
COL2A1 (114512963): collagen alpha-1(II) chain isoform X2 [K19719]
NCK2 (114500283): NCK adaptor protein 2 [K19862]
DMP1 (114493381): dentin matrix acidic phosphoprotein 1 isoform X1 [K23328]
LIMS1 (114497391): LIM and senescent cell antigen-like-containing domain protein 1/2 [K23354]
LIMS2 (118499937): LIM and senescent cell antigen-like-containing domain protein 1/2 [K23354]
FRAS1 (114491602): extracellular matrix protein FRAS1 isoform X1 [K23379]
FREM1 (114496770): FRAS1-related extracellular matrix protein 1 isoform X1 [K23380]
FREM2 (114508611): FRAS1-related extracellular matrix protein 2 [K23380]
DSPP (114491385): dentin sialophosphoprotein [K23573]
FLNB (114501505): LOW QUALITY PROTEIN: filamin-B [K27392]
